EMBL GEMs Spirochaeta lutea JC230: genome-scale metabolic model of Spirochaeta lutea JC230
Built automatically with CarveMe from the RefSeq genome (Machado et al. 2018, PMID 30192979).

The model has 1331 reactions, 1005 metabolites and 610 genes. Metabolites by compartment: cytosol 721, periplasm 151, extracellular space 133.
The model file names no subsystems; reactions are grouped by the subsystem or pathway that their identifiers have in BiGG, VMH, KEGG or MetaCyc, so a group may be only a fragment of its pathway.

Subsystems (reactions, genes):
- Exchange and demand reactions: 133, 0
- Glycerophospholipid metabolism: 100, 13
- Cell Envelope Biosynthesis: 99, 38
- Nucleotide Salvage Pathway: 95, 60
- Transport, Inner Membrane: 80, 37
- Cofactor and Prosthetic Group Biosynthesis: 75, 60
- Alternate Carbon Metabolism: 64, 63
- Transport, Outer Membrane Porin: 64, 2
- Transport: 53, 61
- Membrane Lipid Metabolism: 34, 14
- Murein Recycling: 28, 17
- Inorganic Ion Transport and Metabolism: 27, 19
- Glycolysis / Gluconeogenesis: 22, 29
- Transport, extracellular: 21, 13
- Purine and Pyrimidine Biosynthesis: 20, 20
- Arginine and proline metabolism: 19, 17
- Methionine Metabolism: 19, 16
- Tyrosine, Tryptophan, and Phenylalanine Metabolism: 19, 22
- Valine, leucine, and isoleucine metabolism: 14, 12
- Reactions with no subsystem: 14, 13
- Folate Metabolism: 14, 7
- Cysteine Metabolism: 13, 12
- Amino Acid Metabolism: 12, 10
- Transport, Outer Membrane: 11, 3
- Pyruvate metabolism: 11, 8
- Amino acids and related molecules: 11, 7
- Threonine and Lysine Metabolism: 11, 10
- Histidine metabolism: 11, 12
- Murein Biosynthesis: 11, 6
- PHAs Metabolism: 10, 1
- Citric Acid Cycle: 10, 14
- Alanine and Aspartate Metabolism: 8, 13
- Pentose phosphate pathway: 8, 8
- Oxidative Phosphorylation: 8, 13
- 4 hydroxyphenylacetate catabolism: 7, 3
- Glycine and Serine Metabolism: 7, 6
- Energy Metabolism: 7, 7
- Sterol Biosynthesis: 6, 1
- Xylan Metabolism: 6, 3
- NAD Metabolism: 6, 8
- Nucleotides and nucleic acids: 5, 2
- Aromatic Compounds Degradation, B Ketoadipate pathway: 5, 1
- Pyrimidine metabolism: 5, 5
- Glutamate metabolism: 5, 4
- Nitrogen metabolism: 5, 3
- Anaplerotic Reactions: 5, 6
- Fatty acid synthesis: 4, 2
- Galactose metabolism: 4, 3
- Glycine, serine, alanine, and threonine metabolism: 4, 4
- Lysine biosynthesis: 3, 1
- Nucleotides: 3, 1
- Methylglyoxal Metabolism: 3, 3
- Starch metabolism: 3, 2
- Starch and sucrose metabolism: 3, 5
- Fatty acid activation: 3, 2
- Fructose and mannose metabolism: 3, 1
- Central Metabolism: 3, 3
- Mannan Metabolism: 3, 1
- Nucleotide Metabolism: 2, 2
- TCA cycle: 2, 3
- Alternate Carbon and Nitrogen source, Amines and Polyamines Metabolism: 2, 0
- Aromatic Compound degradation: 2, 0
- Glycerolipid Synthesis: 2, 1
- Secondary transporters: 2, 1
- Purine metabolism: 2, 2
- Folate biosynthesis: 2, 1
- Riboflavin metabolism: 2, 3
- Polyprenyl Metabolism: 2, 1
- Fatty Acid Metabolism: 2, 0
- Glucan Metabolism: 2, 3
- Laminarine Metabolism: 2, 3
- Carbohydrates and related molecules: 2, 2
- Membrane bioenergetics: 2, 1
- Biomass and maintenance functions: 2, 4
- Gluconeogenesis: 2, 3
- Pentose and glucuronate interconversions: 2, 1
- IMP Biosynthesis: 1, 2
- Glycerolipid metabolism: 1, 2
- Urea cycle/amino group metabolism: 1, 1
- Cellulose Metabolism: 1, 1
- Other Amino Acid Metabolism: 1, 1
- Transport, ABC system: 1, 0
- Pyrimidine catabolism: 1, 1
- Fatty Acid Degradation: 1, 1
- Glycine, serine and threonine metabolism: 1, 0
- One carbon pool by folate: 1, 1
- Glyoxylate and dicarboxylate metabolism: 1, 1
- Glyoxylate Metabolism: 1, 1
- Glycogen Metabolism: 1, 1
- Calvin cycle/Pentose phosphate pathway: 1, 0
- Glutathione metabolism: 1, 1
- Nitrite metabolism: 1, 1
- Butanoate metabolism: 1, 0
- Tyrosine metabolism: 1, 1
- Lipids: 1, 2
- Fatty acid elongation: 1, 2
- Channel-type facilitator: 1, 2
- Sulfur metabolism: 1, 0
- Nitrate Reduction Pathway: 1, 0
- Aromatic Acid Breakdown: 1, 1
- Respiration: 1, 1
- Vitamins and Cofactor Biosynthesis: 1, 1
- CoA Biosynthesis: 1, 1
- Pyridoxine Metabolism: 1, 0
- ATP-driven transport: 1, 3
- Alternate Carbon source: 1, 0
- Alanine, aspartate and glutamate metabolism: 1, 0
- Oxidoreduction of electron transfer metabolites: 1, 0
- Sulfur Cysteine and methionine metabolism: 1, 0
- Lipopolysaccharide biosynthesis: 1, 1
- Cofactor and Prosthetic Group Metabolism: 1, 3
- Tryptophan metabolism: 1, 5
- Aminosugar metabolism: 1, 1
- UREA CYCLE: 1, 0

Biomass reaction Biomass reaction: 0.000215957 10-Formyltetrahydrofolate + 0.497466 L-Alanine + 0.000215957 S-Adenosyl-L-methionine + 0.286451 L-Arginine + 0.233442 L-Asparagine + 0.233442 L-Aspartate + 52.4155 ATP + 0.00504062 Calcium + 0.00504062 Chloride + 0.000557809 Coenzyme A + 9.68419e-05 Co2+ + 0.129292 CTP + 0.000686609 Cu2+ + 0.0886878 L-Cysteine + 0.0253397 DATP + 0.0261638 DCTP + 0.0261638 DGTP + 0.0253397 DTTP + 0.000215957 Flavin adenine dinucleotide oxidized + 0.00650293 Fe2+ + 0.00756142 Fe3+ + 0.254849 L-Glutamine + 0.254849 L-Glutamate + 0.59329 Glycine + 0.208303 GTP + 47.0666 H2O + 0.0917461 L-Histidine + 0.281354 L-Isoleucine + 0.189029 Potassium + 0.436303 L-Leucine + 0.332324 L-Lysine + 0.148832 L-Methionine + 0.00840103 Magnesium + 0.000215957 5,10-Methylenetetrahydrofolate + 0.000669178 Mn2+ + 9.68419e-05 Menaquinol 8 + 0.00177318 Nicotinamide adenine dinucleotide + 0.000432883 Nicotinamide adenine dinucleotide phosphate + 0.179414 L-Phenylalanine + 0.214074 L-Proline + 0.000215957 Pyridoxal 5'-phosphate + 0.000215957 Riboflavin + 0.208977 L-Serine + 0.004201 Sulfate + 0.000215957 5,6,7,8-Tetrahydrofolate + 0.000215957 Thiamine diphosphate + 0.245675 L-Threonine + 0.0550478 L-Tryptophan + 0.133541 L-Tyrosine + 0.0968419 Undecaprenyl-diphospho-N-acetylmuramoyl-(N-acetylglucosamine)-L-ala-D-glu-meso-2,6-diaminopimeloyl-D-ala-D-ala + 0.139553 UTP + 0.409798 L-Valine + 0.000330231 Zinc => 52.2462 ADP + 52.2462 H+ + 52.242 Phosphate + 0.749462 Diphosphate